A KEGG organism pathway
Organism: Serratia sarumanii (Prokaryotes > Bacteria > Enterobacteria > Serratia)
The steps and any description are KEGG's general ones. This genome's genes are matched to them by orthology.
Only part of this genome's gene assignments is listed here.

## Reaction sequence 1
(1) GTP => 2,5-Diamino-6-(5-phospho-D-ribosylamino)pyrimidin-4(3H)-one. GTP + 4 H2O <=> Formate + 2,5-Diamino-6-(5-phospho-D-ribosylamino)pyrimidin-4(3H)-one + 2 Orthophosphate (R00425, EC 3.5.4.25). Catalysed by GTP cyclohydrolase II: ribA (SSARUM_002578).
(2) 2,5-Diamino-6-(5-phospho-D-ribosylamino)pyrimidin-4(3H)-one => 5-Amino-6-(5'-phosphoribosylamino)uracil. 2,5-Diamino-6-(5-phospho-D-ribosylamino)pyrimidin-4(3H)-one + H2O <=> 5-Amino-6-(5'-phosphoribosylamino)uracil + Ammonia (R03459, EC 3.5.4.26). Catalysed by diaminohydroxyphosphoribosylaminopyrimidine deaminase / 5-amino-6-(5-phosphoribosylamino)uracil reductase: ribD (SSARUM_000955).
(3) 5-Amino-6-(5'-phosphoribosylamino)uracil => 5-Amino-6-(5'-phospho-D-ribitylamino)uracil. 5-Amino-6-(5'-phospho-D-ribitylamino)uracil + NADP+ <=> 5-Amino-6-(5'-phosphoribosylamino)uracil + NADPH + H+ (R03458, EC 1.1.1.193). Catalysed by diaminohydroxyphosphoribosylaminopyrimidine deaminase / 5-amino-6-(5-phosphoribosylamino)uracil reductase: ribD.
(4) 5-Amino-6-(5'-phospho-D-ribitylamino)uracil => 5-Amino-6-(1-D-ribitylamino)uracil. 5-Amino-6-(5'-phospho-D-ribitylamino)uracil + H2O <=> 5-Amino-6-(1-D-ribitylamino)uracil + Orthophosphate (R07280, EC 3.1.3.104). Catalysed by FMN hydrolase / 5-amino-6-(5-phospho-D-ribitylamino)uracil phosphatase: yigB (SSARUM_000149).
(5) New starting compound: D-Ribulose 5-phosphate => L-3,4-Dihydroxybutan-2-one 4-phosphate. D-Ribulose 5-phosphate <=> L-3,4-Dihydroxybutan-2-one 4-phosphate + Formate (R07281, EC 4.1.99.12). Catalysed by 3,4-dihydroxy 2-butanone 4-phosphate synthase: ribB (SSARUM_004107).
(6) 5-Amino-6-(1-D-ribitylamino)uracil + L-3,4-Dihydroxybutan-2-one 4-phosphate => 6,7-Dimethyl-8-(D-ribityl)lumazine. 5-Amino-6-(1-D-ribitylamino)uracil + L-3,4-Dihydroxybutan-2-one 4-phosphate <=> 6,7-Dimethyl-8-(D-ribityl)lumazine + 2 H2O + Orthophosphate (R04457, EC 2.5.1.78). Catalysed by 6,7-dimethyl-8-ribityllumazine synthase: ribE (SSARUM_000956).
(7) 6,7-Dimethyl-8-(D-ribityl)lumazine => Riboflavin. 2 6,7-Dimethyl-8-(D-ribityl)lumazine <=> Riboflavin + 5-Amino-6-(1-D-ribitylamino)uracil (R00066, EC 2.5.1.9). Catalysed by riboflavin synthase: SSARUM_002117.
(8) Riboflavin => FMN. ATP + Riboflavin <=> ADP + FMN (R00549, EC 2.7.1.26). Catalysed by riboflavin kinase / FMN adenylyltransferase: ribF (SSARUM_000631).
(9) FMN => FAD. ATP + FMN <=> Diphosphate + FAD (R00161, EC 2.7.7.2). Catalysed by riboflavin kinase / FMN adenylyltransferase: ribF.

## Further reactions
FMN => Riboflavin. FMN + H2O <=> Riboflavin + Orthophosphate (R00548, EC 3.1.3.102, 3.1.3.2). Catalysed by acid phosphatase (class A): SSARUM_004207; FMN hydrolase / 5-amino-6-(5-phospho-D-ribitylamino)uracil phosphatase: yigB.
Riboflavin => Reduced riboflavin. Reduced riboflavin + NADP+ <=> Riboflavin + NADPH + H+ (R05707, EC 1.5.1.41). Catalysed by NAD(P)H-flavin reductase: fre (SSARUM_000216).
FMN => Reduced FMN. Reduced FMN + NAD+ <=> FMN + NADH + H+ (R05705, EC 1.5.1.36, 1.5.1.41). Catalysed by flavin reductase (NADH): hpaC (SSARUM_000558); NAD(P)H-flavin reductase: fre; flavin-dependent trigonelline monooxygenase, reductase component: SSARUM_002326.
Dimethylallyl phosphate + Reduced FMN => Prenylated FMNH2. Dimethylallyl phosphate + Reduced FMN <=> Prenylated FMNH2 + Orthophosphate (R11225, EC 2.5.1.129). Catalysed by flavin prenyltransferase: SSARUM_003309.
FMN => Reduced FMN. Reduced FMN + NADP+ <=> FMN + NADPH + H+ (R05706, EC 1.5.1.38). Catalysed by FMN reductase: ssuE (SSARUM_001691).
Riboflavin => Reduced riboflavin. Reduced riboflavin + NAD+ <=> Riboflavin + NADH + H+ (R09750, EC 1.5.1.36, 1.5.1.41). Catalysed by flavin reductase (NADH): hpaC; NAD(P)H-flavin reductase: fre.
FAD => FADH2. FADH2 + NAD+ <=> FAD + NADH + H+ (R09748, EC 1.5.1.36). Catalysed by flavin reductase (NADH): hpaC; flavin-dependent trigonelline monooxygenase, reductase component: SSARUM_002326.
Dimethylallyl diphosphate => Dimethylallyl phosphate. Dimethylallyl diphosphate + H2O <=> Dimethylallyl phosphate + Orthophosphate (R12896, EC 3.6.1.-). Catalysed by ADP-ribose diphosphatase: nudF (SSARUM_004096).
Prenol => Dimethylallyl phosphate. Prenol + ATP <=> Dimethylallyl phosphate + ADP (R12897, EC 2.7.1.-). Catalysed by hydroxyethylthiazole kinase: thiM (SSARUM_003557).

The pathway described above: Riboflavin metabolism - Serratia sarumanii
KEGG pathway ssar00740
Class: Metabolism > Metabolism of cofactors and vitamins

## Modules complete in this genome
Riboflavin biosynthesis, plants and bacteria, GTP => riboflavin/FMN/FAD (M00125)
